AGORA2 Erwinia psidii IBSBF 435: Vitamin B2 metabolism
Organism: Erwinia psidii IBSBF 435
13 reactions and 11 genes.

1. 3,4-Dihydroxy-2-butanone-4-phosphate synthase (DB4PS), EC 4.1.99.12
   D-ribulose 5-phosphate(2-) -> 3,4-dihydroxy-2-butanone 4-phosphate + Formate + H+  (cytosol)
   Genes: Erwinia_psidii_IBSBF_435__.RAST.CDS.4122 and Erwinia_psidii_IBSBF_435__.RAST.CDS.3677
   MetaNetX MNXR26412

2. riboflavin synthase (RBFSa), EC 2.5.1.9
   4-(1-D-Ribitylamino)-5-aminouracil + 3,4-dihydroxy-2-butanone 4-phosphate -> 6,7-Dimethyl-8-(1-D-ribityl)lumazine + 2 H2O + phosphate  (cytosol)
   Genes: Erwinia_psidii_IBSBF_435__.RAST.CDS.2119
   MetaNetX MNXR82301

3. riboflavin synthase (RBFSb), EC 2.5.1.9
   2 6,7-Dimethyl-8-(1-D-ribityl)lumazine -> 4-(1-D-Ribitylamino)-5-aminouracil + Riboflavin  (cytosol)
   Genes: Erwinia_psidii_IBSBF_435__.RAST.CDS.2853
   MetaNetX MNXR84099

4. Riboflavin Kinase (RBFK), EC 2.7.1.26
   ATP + Riboflavin -> ADP + FMN + H+  (cytosol)
   Genes: Erwinia_psidii_IBSBF_435__.RAST.CDS.2411 and Erwinia_psidii_IBSBF_435__.RAST.CDS.2411
   KEGG R00549; MetaNetX MNXR103429

5. FMN Adenylyltransferase (FMNAT), EC 2.7.7.2
   ATP + FMN + H+ -> FAD + Diphosphate  (cytosol)
   Genes: Erwinia_psidii_IBSBF_435__.RAST.CDS.2411 and Erwinia_psidii_IBSBF_435__.RAST.CDS.2411
   Rhea 17240; KEGG R00161; MetaNetX MNXR95501

6. FMN reductase (FMNRx), EC 1.5.1.29
   FMN + H+ + NADH -> Reduced FMN + NAD+  (cytosol)
   Genes: Erwinia_psidii_IBSBF_435__.RAST.CDS.4233
   MetaNetX MNXR69003

7. Ferroxidase (FERO), EC 1.16.3.1
   4 Fe2+ + 4 H+ + O2 -> 4 Fe3+ + 2 H2O  (cytosol)
   Genes: Erwinia_psidii_IBSBF_435__.RAST.CDS.4353
   MetaNetX MNXR2250

8. GTP cyclohydrolase II (GTPCII), EC 3.5.4.25
   GTP + 3 H2O -> 2,5-Diamino-6-hydroxy-4-(5-phosphoribosylamino)-pyrimidine + Formate + 2 H+ + Diphosphate  (cytosol)
   Genes: Erwinia_psidii_IBSBF_435__.RAST.CDS.3677
   MetaNetX MNXR2835

9. diaminohydroxyphosphoribosylaminopyrimidine deaminase (DHPPDA), EC 3.5.4.26
   2,5-Diamino-6-hydroxy-4-(5-phosphoribosylamino)-pyrimidine + H2O + H+ -> 5-Amino-6-(5-phosphoribosylamino)uracil + Ammonium  (cytosol)
   Genes: Erwinia_psidii_IBSBF_435__.RAST.CDS.2120 and Erwinia_psidii_IBSBF_435__.RAST.CDS.2120
   MetaNetX MNXR82287

10. 5-amino-6-(5-phosphoribosylamino)uracil reductase (APRAUR), EC 1.1.1.193
   5-Amino-6-(5-phosphoribosylamino)uracil + H+ + NADPH -> 5-Amino-6-(5-phosphoribitylamino)uracil + NADP+  (cytosol)
   Genes: Erwinia_psidii_IBSBF_435__.RAST.CDS.2120
   MetaNetX MNXR745

11. pyrimidine phosphatase (PMDPHT), EC 3.1.3.-
   5-Amino-6-(5-phosphoribitylamino)uracil + H2O -> 4-(1-D-Ribitylamino)-5-aminouracil + phosphate  (cytosol)
   MetaNetX MNXR4352

12. GTP diphosphokinase (GTPDPK), EC 2.7.6.5
   ATP + GTP -> AMP + Guanosine 3-diphosphate 5-triphosphate + H+  (cytosol)
   Genes: Erwinia_psidii_IBSBF_435__.RAST.CDS.582 or Erwinia_psidii_IBSBF_435__.RAST.CDS.2671
   MetaNetX MNXR69192

13. 5-Nucleotidase (dTMP) (NTD5_a), EC 3.1.3.35, 3.1.3.5, 3.1.3.89
   H2O + NMN -> phosphate + N-Ribosylnicotinamide  (cytosol)
   Genes: Erwinia_psidii_IBSBF_435__.RAST.CDS.2035
   MetaNetX MNXR15016